Pathway: Biosynthesis of siderophore group nonribosomal peptides - Aquipseudomonas alcaligenes
KEGG pathway palc01053
Organism: Aquipseudomonas alcaligenes (Prokaryotes > Bacteria > other Gammaproteobacteria > Aquipseudomonas)
Genes are placed on KEGG's reference pathway by orthology. The organism may not use every step.
Only part of this genome's gene assignments is listed here.
Class: Metabolism > Metabolism of terpenoids and polyketides

## Reactions
2,3-Dihydroxybenzoate => Enterochelin. 6 ATP + 3 2,3-Dihydroxybenzoate + 3 L-Serine <=> Enterochelin + 6 AMP + 6 Diphosphate (R07644, EC 6.3.2.14). Catalysed by enterobactin synthetase component D / holo-[acyl-carrier protein] synthase: A0T30_15570.
